A KEGG organism pathway
Organism: Megasphaera hexanoica (Prokaryotes > Bacteria > other Bacillota > Megasphaera)
Derived from the reference map by orthology, which does not show that the pathway is active here.

Reaction sequence 1 (genes listed for only part of it)
(1) Tetrahydrofolate <=> 5,10-Methylenetetrahydrofolate. Reaction R00945. No gene is listed for this step.
(2) 5,10-Methylenetetrahydrofolate <=> 5,10-Methenyltetrahydrofolate. 5,10-Methylenetetrahydrofolate + NADP+ <=> 5,10-Methenyltetrahydrofolate + NADPH (R01220, EC 1.5.1.5). Catalysed by methylenetetrahydrofolate dehydrogenase (NADP+) / methenyltetrahydrofolate cyclohydrolase: ACT01_06385.
(3) 5,10-Methenyltetrahydrofolate <=> 10-Formyltetrahydrofolate. 5,10-Methenyltetrahydrofolate + H2O <=> 10-Formyltetrahydrofolate + H+ (R01655, EC 3.5.4.9). Catalysed by methylenetetrahydrofolate dehydrogenase (NADP+) / methenyltetrahydrofolate cyclohydrolase: ACT01_06385; methenyltetrahydrofolate cyclohydrolase: ACT01_00480.
(4) 10-Formyltetrahydrofolate <=> Tetrahydrofolate. Tetrahydrofolate + Formate + ATP <=> ADP + Orthophosphate + 10-Formyltetrahydrofolate (R00943, EC 6.3.4.3). Catalysed by formate--tetrahydrofolate ligase: ACT01_00485.

Further reactions
- 5-Methyltetrahydrofolate <=> Tetrahydrofolate. 5-Methyltetrahydrofolate + L-Homocysteine <=> Tetrahydrofolate + L-Methionine (R00946, EC 2.1.1.13). Catalysed by 5-methyltetrahydrofolate--homocysteine methyltransferase: ACT01_08435.
- 5,10-Methylenetetrahydrofolate <=> Dihydrofolate. dUMP + 5,10-Methylenetetrahydrofolate <=> Dihydrofolate + dTMP (R02101, EC 2.1.1.45). Catalysed by thymidylate synthase: ACT01_05550.
- Dihydrofolate <=> Tetrahydrofolate. Tetrahydrofolate + NAD+ <=> Dihydrofolate + NADH + H+ (R00936, EC 1.5.1.3). Catalysed by dihydrofolate reductase: ACT01_05555.
- Dihydrofolate <=> Tetrahydrofolate. Tetrahydrofolate + NADP+ <=> Dihydrofolate + NADPH + H+ (R00939, EC 1.5.1.3). Catalysed by dihydrofolate reductase: ACT01_05555.
- 5,10-Methylenetetrahydrofolate => 5-Methyltetrahydrofolate. 5-Methyltetrahydrofolate + NAD+ <=> 5,10-Methylenetetrahydrofolate + NADH + H+ (R07168, EC 1.5.1.54). Catalysed by methylenetetrahydrofolate reductase (NADH): ACT01_11940.
- Folinic acid => 5,10-Methenyltetrahydrofolate. ATP + Folinic acid + H+ <=> ADP + Orthophosphate + 5,10-Methenyltetrahydrofolate (R02301, EC 6.3.3.2). Catalysed by 5-formyltetrahydrofolate cyclo-ligase: ACT01_13515.
- 5,10-Methenyltetrahydrofolate => Tetrahydrofolate. 5'-Phosphoribosylglycinamide + 5,10-Methenyltetrahydrofolate + H2O <=> 5'-Phosphoribosyl-N-formylglycinamide + Tetrahydrofolate (R04326, EC 2.1.2.2). Catalysed by phosphoribosylglycinamide formyltransferase 1: ACT01_07225.
- 10-Formyltetrahydrofolate => Tetrahydrofolate. L-Methionyl-tRNA + 10-Formyltetrahydrofolate <=> Tetrahydrofolate + N-Formylmethionyl-tRNA (R03940, EC 2.1.2.9). Catalysed by methionyl-tRNA formyltransferase: ACT01_07820.
- 10-Formyltetrahydrofolate <=> Tetrahydrofolate. 10-Formyltetrahydrofolate + 5'-Phosphoribosylglycinamide <=> Tetrahydrofolate + 5'-Phosphoribosyl-N-formylglycinamide (R04325, EC 2.1.2.2). Catalysed by phosphoribosylglycinamide formyltransferase 1: ACT01_07225.
- 10-Formyltetrahydrofolate <=> Tetrahydrofolate. 10-Formyltetrahydrofolate + 1-(5'-Phosphoribosyl)-5-amino-4-imidazolecarboxamide <=> Tetrahydrofolate + 1-(5'-Phosphoribosyl)-5-formamido-4-imidazolecarboxamide (R04560, EC 2.1.2.3). Catalysed by phosphoribosylaminoimidazolecarboxamide formyltransferase / IMP cyclohydrolase: ACT01_10910.
- Folate => Tetrahydrofolate. Tetrahydrofolate + 2 NAD+ <=> Folate + 2 NADH + 2 H+ (R00937, EC 1.5.1.3). Catalysed by dihydrofolate reductase: ACT01_05555.
- Folate => Tetrahydrofolate. Tetrahydrofolate + 2 NADP+ <=> Folate + 2 NADPH + 2 H+ (R00940, EC 1.5.1.3). Catalysed by dihydrofolate reductase: ACT01_05555.
- Folate <=> Dihydrofolate. Dihydrofolate + NAD+ <=> Folate + NADH + H+ (R02235, EC 1.5.1.3). Catalysed by dihydrofolate reductase: ACT01_05555.
- Folate <=> Dihydrofolate. Dihydrofolate + NADP+ <=> Folate + NADPH + H+ (R02236, EC 1.5.1.3). Catalysed by dihydrofolate reductase: ACT01_05555.

The pathway described above: One carbon pool by folate - Megasphaera hexanoica
KEGG pathway mhw00670
Class: Metabolism > Metabolism of cofactors and vitamins

Modules complete in this genome
- Tetrahydrofolate biosynthesis, GTP => THF (M00126)
